Citrate cycle (TCA cycle) - Helicovermis profundi
KEGG pathway hprf00020
Organism: Helicovermis profundi (Prokaryotes > Bacteria > Clostridia > Helicovermis)
Genes are placed on KEGG's reference pathway by orthology. The organism may not use every step.
Class: Metabolism > Carbohydrate metabolism

The citrate cycle (TCA cycle, Krebs cycle) is an important aerobic pathway for the final steps of the oxidation of carbohydrates and fatty acids. The cycle starts with acetyl-CoA, the activated form of acetate, derived from glycolysis and pyruvate oxidation for carbohydrates and from beta oxidation of fatty acids. The two-carbon acetyl group in acetyl-CoA is transferred to the four-carbon compound of oxaloacetate to form the six-carbon compound of citrate. In a series of reactions two carbons in citrate are oxidized to CO2 and the reaction pathway supplies NADH for use in the oxidative phosphorylation and other metabolic processes. The pathway also supplies important precursor metabolites including 2-oxoglutarate. At the end of the cycle the remaining four-carbon part is transformed back to oxaloacetate. According to the genome sequence data, many organisms seem to lack genes for the full cycle, but contain genes for specific segments.

## Citrate cycle, first carbon oxidation, oxaloacetate => 2-oxoglutarate (module M00010, complete in this genome)
(1) Oxaloacetate + Acetyl-CoA <=> Citrate. Citrate + CoA <=> Acetyl-CoA + H2O + Oxaloacetate (R00351, EC 2.3.3.1, 2.3.3.5). Catalysed by citrate synthase: HLPR_12550.
(2) Citrate <=> Isocitrate. Citrate <=> cis-Aconitate + H2O (R01325, EC 4.2.1.3). Catalysed by aconitate hydratase: HLPR_12570. Then: Isocitrate <=> cis-Aconitate + H2O (R01900, EC 4.2.1.3). Catalysed by aconitate hydratase: HLPR_12570. Alternatively: Citrate <=> Isocitrate (R01324, EC 4.2.1.3). Catalysed by aconitate hydratase: HLPR_12570.
(3) Isocitrate <=> 2-Oxoglutarate. Isocitrate + NAD+ <=> 2-Oxoglutarate + CO2 + NADH + H+ (R00709, EC 1.1.1.41). Catalysed by isocitrate dehydrogenase (NAD+): HLPR_12560.

## Citrate cycle (TCA cycle, Krebs cycle) (module M00009, partly present)
(1) Acetyl-CoA + Oxaloacetate <=> Citrate. Reaction R00351 (HLPR_12550), as in step 1 of module M00010.
(2) Citrate <=> Isocitrate. Reaction R01325 (HLPR_12570), as in step 2 of module M00010. Then: Reaction R01900 (HLPR_12570), as in step 2 of module M00010. Alternatively: Reaction R01324 (HLPR_12570), as in step 2 of module M00010.
(3) Isocitrate <=> 2-Oxoglutarate. Reaction R00709 (HLPR_12560), as in step 3 of module M00010.
(4) 2-Oxoglutarate + Enzyme N6-(lipoyl)lysine => [Dihydrolipoyllysine-residue succinyltransferase] S-succinyldihydrolipoyllysine. Reaction R00621 then R03316 or R01700. No gene is listed for this step.
(5) [Dihydrolipoyllysine-residue succinyltransferase] S-succinyldihydrolipoyllysine <=> Succinyl-CoA + Enzyme N6-(dihydrolipoyl)lysine. Reaction R02570. No gene is listed for this step.
(6) Enzyme N6-(dihydrolipoyl)lysine <=> Enzyme N6-(lipoyl)lysine. Enzyme N6-(dihydrolipoyl)lysine + NAD+ <=> Enzyme N6-(lipoyl)lysine + NADH + H+ (R07618, EC 1.8.1.4). Catalysed by dihydrolipoyl dehydrogenase: lpdA (HLPR_14460).
* Alternative to steps 4-5: 2-Oxoglutarate <=> Succinyl-CoA. 2 Reduced ferredoxin + Succinyl-CoA + CO2 + 2 H+ <=> 2 Oxidized ferredoxin + 2-Oxoglutarate + CoA (R01197, EC 1.2.7.11, 1.2.7.3). Catalysed by 2-oxoglutarate/2-oxoacid ferredoxin oxidoreductase subunit alpha: HLPR_05250, HLPR_13810; 2-oxoglutarate/2-oxoacid ferredoxin oxidoreductase subunit beta: HLPR_05260, HLPR_13800; 2-oxoglutarate ferredoxin oxidoreductase subunit delta: HLPR_05240, HLPR_13820; 2-oxoglutarate ferredoxin oxidoreductase subunit gamma: HLPR_05270, HLPR_13790.
(7) Succinyl-CoA <=> Succinate. Succinyl-CoA + Acetate <=> Acetyl-CoA + Succinate (R10343, EC 2.8.3.18). Catalysed by succinyl-CoA:acetate CoA-transferase: HLPR_25130.
(8) Succinate <=> Fumarate. Reaction R02164. No gene is listed for this step.
(9) Fumarate <=> (S)-Malate. (S)-Malate <=> Fumarate + H2O (R01082, EC 4.2.1.2). Catalysed by fumarate hydratase subunit alpha: HLPR_25170; fumarate hydratase subunit beta: HLPR_25160.
(10) (S)-Malate => Oxaloacetate. Reaction R00342 or R00361. No gene is listed for this step.

## Further reactions
* Pyruvate <=> Acetyl-CoA. 2 Reduced ferredoxin + Acetyl-CoA + CO2 + 2 H+ <=> 2 Oxidized ferredoxin + Pyruvate + CoA (R01196, EC 1.2.7.1, 1.2.7.11). Catalysed by pyruvate ferredoxin oxidoreductase alpha subunit: HLPR_01100; pyruvate ferredoxin oxidoreductase beta subunit: porB (HLPR_01090); pyruvate ferredoxin oxidoreductase gamma subunit: porC (HLPR_01120); 2-oxoglutarate/2-oxoacid ferredoxin oxidoreductase subunit alpha: HLPR_05250, HLPR_13810; 2-oxoglutarate/2-oxoacid ferredoxin oxidoreductase subunit beta: HLPR_05260, HLPR_13800; pyruvate-ferredoxin/flavodoxin oxidoreductase: nifJ (HLPR_23880).
* Pyruvate => Oxaloacetate. ATP + Pyruvate + HCO3- <=> ADP + Orthophosphate + Oxaloacetate (R00344, EC 6.4.1.1). Catalysed by pyruvate carboxylase: HLPR_04310.

## Compounds on the reference map, across all species
Pyruvate; Acetyl-CoA; 2-Oxoglutarate; Oxaloacetate; Succinate; Thiamin diphosphate; Phosphoenolpyruvate; Succinyl-CoA; Fumarate; (S)-Malate; Citrate; Isocitrate; cis-Aconitate; 2-(alpha-Hydroxyethyl)thiamine diphosphate; Oxalosuccinate; 3-Carboxy-1-hydroxypropyl-ThPP; Enzyme N6-(lipoyl)lysine; Enzyme N6-(dihydrolipoyl)lysine; [Dihydrolipoyllysine-residue succinyltransferase] S-succinyldihydrolipoyllysine; [Dihydrolipoyllysine-residue acetyltransferase] S-acetyldihydrolipoyllysine

## Modules complete in this genome
* Citrate cycle, first carbon oxidation, oxaloacetate => 2-oxoglutarate (M00010)
* Pyruvate oxidation, pyruvate => acetyl-CoA (M00307)

## Related pathways
* Glycolysis / Gluconeogenesis; Ascorbate and aldarate metabolism; Fatty acid biosynthesis; Fatty acid degradation; Oxidative phosphorylation; Arginine biosynthesis; Alanine, aspartate and glutamate metabolism; Valine, leucine and isoleucine degradation; Tyrosine metabolism; D-Amino acid metabolism; Glyoxylate and dicarboxylate metabolism
